Organism: Cupriavidus metallidurans CH34. Proteins placed by automatic annotation (unreviewed entries).

Sub-pathway: lipid IV(A) from (3R)-3-hydroxytetradecanoyl-[acyl-carrier-protein] and UDP-N-acetyl-alpha-D-glucosamine
Step 4 of 6: UDP-2,3-diacylglucosamine diphosphatase (EC 3.6.1.54). Genes: lpxH (Rmet_1081, Q1LPF9)
  UDP-2-N,3-O-bis[(3R)-3-hydroxytetradecanoyl]-alpha-D-glucosamine + H2O = 2-N,3-O-bis[(3R)-3-hydroxytetradecanoyl]-alpha-D-glucosaminyl 1-phosphate + UMP + 2 H(+) [RHEA:25213]

Pathway: lipid IV(A) biosynthesis (glycolipid biosynthesis) in Cupriavidus metallidurans CH34.
